A KEGG organism pathway
Organism: Pseudomonas fortuita (Prokaryotes > Bacteria > other Gammaproteobacteria > Pseudomonas)
Genes are placed on KEGG's reference pathway by orthology. The organism may not use every step.

## Reactions
- Homogentisate => 4-Maleylacetoacetate. Homogentisate + Oxygen <=> 4-Maleylacetoacetate (R02519, EC 1.13.11.5). Catalysed by homogentisate 1,2-dioxygenase: hmgA (OZ911_24220).
- 4-Maleylacetoacetate <=> 4-Fumarylacetoacetate (R03181, EC 5.2.1.2). Catalysed by maleylacetoacetate isomerase: maiA (OZ911_24210).
- 4-Fumarylacetoacetate => Fumarate + Acetoacetate. Acetoacetate + Fumarate <=> 4-Fumarylacetoacetate + H2O (R01364, EC 3.7.1.2). Catalysed by fumarylacetoacetase: fahA (OZ911_24215).
- Acrylamide => Acrylic acid. Acrylic acid + Ammonia <=> Acrylamide + H2O (R05551, EC 3.5.1.4). Catalysed by amidase: OZ911_13355, OZ911_14100, OZ911_15225.
- Phenylacetaldehyde => Phenylacetic acid. Phenylacetaldehyde + NAD+ + H2O <=> Phenylacetic acid + NADH + H+ (R02536, EC 1.2.1.39). Catalysed by phenylacetaldehyde dehydrogenase: OZ911_11400, OZ911_15440.
- 2-Phenylacetamide => Phenylacetic acid. 2-Phenylacetamide + H2O <=> Phenylacetic acid + Ammonia (R02540, EC 3.5.1.4). Catalysed by amidase: OZ911_13355, OZ911_14100, OZ911_15225.

## Other genes on the map
- OZ911_14255: ketoacid CoA transferase [K28229; EC 4.1.-.-]

This pathway is Styrene degradation - Pseudomonas fortuita.
KEGG pathway pfou00643
Class: Metabolism > Xenobiotics biodegradation and metabolism
